A KEGG organism pathway
Organism: Mycobacterium spongiae (Prokaryotes > Bacteria > Actinomycetota > Mycobacterium)
Derived from the reference map by orthology, which does not show that the pathway is active here.

Genes
F6B93_17225: CoA transferase [K01796; EC 5.1.99.4]
F6B93_18940: CoA transferase [K01796; EC 5.1.99.4]
F6B93_14805: acyl-CoA oxidase [K00232; EC 1.3.3.6]
F6B93_00505: AMP-binding protein [K01897; EC 6.2.1.3]
F6B93_13565: AMP-binding protein [K01897; EC 6.2.1.3]
F6B93_18305: AMP-binding protein [K01897; EC 6.2.1.3]
nudC (F6B93_05835): NAD(+) diphosphatase [K03426; EC 3.6.1.22]
F6B93_06250: FAD-binding protein [K00803; EC 2.5.1.26]
F6B93_13990: FAD-binding protein [K00803; EC 2.5.1.26]
F6B93_11615: FAD-dependent oxidoreductase [K00273; EC 1.4.3.3]
F6B93_00895: NADP-dependent isocitrate dehydrogenase [K00031; EC 1.1.1.42]
F6B93_05105: NADP-dependent isocitrate dehydrogenase [K00031; EC 1.1.1.42]
F6B93_20520: NADP-dependent isocitrate dehydrogenase [K00031; EC 1.1.1.42]
F6B93_06130: hydroxymethylglutaryl-CoA lyase [K01640; EC 4.1.3.4]
F6B93_02935: superoxide dismutase [K04565; EC 1.15.1.1]
F6B93_22095: superoxide dismutase [K04564; EC 1.15.1.1]

This pathway is Peroxisome - Mycobacterium spongiae.
KEGG pathway mspg04146
Class: Cellular Processes > Transport and catabolism
